# Phosphonate and phosphinate metabolism - Rhodovulum sulfidophilum
KEGG pathway rsu00440
Organism: Rhodovulum sulfidophilum (Prokaryotes > Bacteria > Alphaproteobacteria > Rhodovulum)
The steps and any description are KEGG's general ones. This genome's genes are matched to them by orthology.
Class: Metabolism > Metabolism of other amino acids

[Reactions]
alpha-D-Ribose 1-methylphosphonate 5-triphosphate => alpha-D-Ribose 1-methylphosphonate 5-phosphate. alpha-D-Ribose 1-methylphosphonate 5-triphosphate + H2O <=> alpha-D-Ribose 1-methylphosphonate 5-phosphate + Diphosphate (R10186, EC 3.6.1.63). Catalysed by alpha-D-ribose 1-methylphosphonate 5-triphosphate diphosphatase: NHU_02666, NHU_02669.
alpha-D-Ribose 1,2-cyclic phosphate 5-phosphate => D-Ribose 1,5-bisphosphate. alpha-D-Ribose 1,2-cyclic phosphate 5-phosphate + H2O <=> D-Ribose 1,5-bisphosphate (R10205, EC 3.1.4.55). Catalysed by phosphoribosyl 1,2-cyclic phosphate phosphodiesterase: NHU_01289.
